Organism: Aequoribacter fuscus. Proteins placed by automatic annotation (unreviewed entries).

Sub-pathway: ppGpp from GDP
Step 1 of 1: guanosine-3',5'-bis(diphosphate) 3'-diphosphatase (EC 3.1.7.2). Genes: IMCC3088_126 (F3L5G3)
  guanosine 3',5'-bis(diphosphate) + H2O = GDP + diphosphate + H(+) [RHEA:14253]

Pathway: ppGpp biosynthesis (purine metabolism) in Aequoribacter fuscus.
